One subsystem of EMBL GEMs Pseudomonas balearica DSM 6083 DSM6083 SP1402, a genome-scale metabolic model of Pseudomonas balearica DSM 6083 DSM6083 SP1402: 20 reactions and 24 genes.
The model file names no subsystems; reactions are grouped by the subsystem or pathway that their identifiers have in BiGG, VMH, KEGG or MetaCyc, so a group may be only a fragment of its pathway.

reaction | equation | compartment | EC | gene rule | PMID
3-deoxy-D-arabino-heptulosonate 7-phosphate synthetase | D-Erythrose 4-phosphate + H2O + Phosphoenolpyruvate → 2-Dehydro-3-deoxy-D-arabino-heptonate 7-phosphate + Phosphate | cytosol | 2.5.1.54 | CL52_RS11915 [WP_041105734_1] or CL52_RS06510 [WP_043219199_1] or CL52_RS08400 [WP_043219808_1] | -
3-dehydroquinate synthase | 2-Dehydro-3-deoxy-D-arabino-heptonate 7-phosphate → 3-Dehydroquinate + Phosphate | cytosol | 4.2.3.4 | aroB [WP_043218310_1] | -
3-dehydroquinate dehydratase, irreversible | 3-Dehydroquinate → 3-Dehydroshikimate + H2O | cytosol | 4.2.1.10 | aroQ [WP_041111149_1] | -
Shikimate dehydrogenase | 3-Dehydroshikimate + H+ + NADPH ⇌ NADP+ + Shikimate | cytosol | 1.1.1.282 | aroE [WP_043217706_1] | -
Shikimate kinase | ATP + Shikimate → ADP + H+ + Shikimate 5-phosphate | cytosol | 2.7.1.71 | aroK [WP_061339736_1] | -
3-phosphoshikimate 1-carboxyvinyltransferase | Phosphoenolpyruvate + Shikimate 5-phosphate ⇌ 5-O-(1-Carboxyvinyl)-3-phosphoshikimate + Phosphate | cytosol | 2.5.1.19 | CL52_RS07770 [WP_043223011_1] | -
Chorismate synthase | 5-O-(1-Carboxyvinyl)-3-phosphoshikimate → Chorismate + Phosphate | cytosol | 4.2.3.5 | aroC [WP_041105224_1] | -
Anthranilate synthase | Chorismate + L-Glutamine → Anthranilate + L-Glutamate + H+ + Pyruvate | cytosol | 4.1.3.27 | trpE [WP_041110880_1] and CL52_RS02835 [WP_043218415_1] | -
Anthranilate phosphoribosyltransferase | Anthranilate + 5-Phospho-alpha-D-ribose 1-diphosphate → Diphosphate + N-(5-Phospho-D-ribosyl)anthranilate | cytosol | 2.4.2.18 | trpD [WP_043218416_1] or WP_043220291.1 | -
Phosphoribosylanthranilate isomerase (irreversible) | N-(5-Phospho-D-ribosyl)anthranilate → 1-(2-Carboxyphenylamino)-1-deoxy-D-ribulose 5-phosphate | cytosol | 5.3.1.24 | CL52_RS11465 [WP_043220702_1] | -
Indole-3-glycerol-phosphate synthase | 1-(2-Carboxyphenylamino)-1-deoxy-D-ribulose 5-phosphate + H+ → C'-(3-Indolyl)-glycerol 3-phosphate + CO2 + H2O | cytosol | 4.1.1.48 | trpC [WP_041110891_1] | -
Tryptophan synthase (indoleglycerol phosphate) | C'-(3-Indolyl)-glycerol 3-phosphate + L-Serine → Glyceraldehyde 3-phosphate + H2O + L-Tryptophan | cytosol | 4.2.1.20 | trpA [WP_043217729_1] and trpB [WP_043217730_1] | -
Tryptophan synthase (indoleglycerol phosphate) | C'-(3-Indolyl)-glycerol 3-phosphate → Glyceraldehyde 3-phosphate + Indole | cytosol | 4.2.1.20 | trpA [WP_043217729_1] | -
Tryptophan synthase (indole) | Indole + L-Serine → H2O + L-Tryptophan | cytosol | 4.2.1.20 | trpB [WP_043217730_1] or trpB [WP_043220798_1] | -
Phenylalanine transaminase | 2-Oxoglutarate + L-Phenylalanine ⇌ L-Glutamate + Phenylpyruvate | cytosol | 2.6.1.9 | CL52_RS05990 [WP_043219096_1] or hisC [WP_043219613_1] or CL52_RS12355 [WP_043220949_1] or CL52_RS13275 [WP_043221193_1] or CL52_RS16770 [WP_043221934_1] or ilvE [WP_043222252_1] | -
Tyrosine transaminase | 2-Oxoglutarate + L-Tyrosine ⇌ 3-(4-Hydroxyphenyl)pyruvate + L-Glutamate | cytosol | 2.6.1.1, 2.6.1.5, 2.6.1.57 | CL52_RS05990 [WP_043219096_1] or hisC [WP_043219613_1] or CL52_RS12355 [WP_043220949_1] or CL52_RS13275 [WP_043221193_1] or CL52_RS16770 [WP_043221934_1] | -
Indolepyruvate ferredoxin oxidoreductase (phenylpyvurate) | CoA + Phenylpyruvate + Ferredoxin (oxidized form 4:2) ⇌ CO2 + H+ + Phenylacetyl-CoA + Ferredoxin (reduced form 4:2) | cytosol | - | - | -
Chorismate mutase | Chorismate → Prephenate | cytosol | 5.4.99.5 | pheA [WP_043219611_1] | -
Prephenate dehydrogenase | NAD+ + Prephenate → 3-(4-Hydroxyphenyl)pyruvate + CO2 + NADH | cytosol | 1.3.1.12 | CL52_RS07770 [WP_043223011_1] | -
Prephenate dehydratase | H+ + Prephenate → CO2 + H2O + Phenylpyruvate | cytosol | 4.2.1.91 | pheA [WP_043219611_1] | -

Genes: trpD, WP_043220291.1, trpE, CL52_RS02835, pheA, aroC, CL52_RS11915, CL52_RS06510, CL52_RS08400, aroB, aroQ, trpC, CL52_RS05990, hisC, CL52_RS12355, CL52_RS13275, CL52_RS16770, ilvE, CL52_RS07770, CL52_RS11465, aroE, aroK, trpA, trpB

Subsystem: Tyrosine, Tryptophan, and Phenylalanine Metabolism